Iron-sulfur cluster biosynthesis in Amphritea japonica ATCC BAA-1530

Class: Cofactor biosynthesis. Proteins placed by automatic annotation (unreviewed entries).

Member: cysteine desulfurase (EC 2.8.1.7). Genes: iscS (AMJAP_2806, A0A7R6SU71)
  (sulfur carrier)-H + L-cysteine = (sulfur carrier)-SH + L-alanine [RHEA:43892]
